Organism: Musa acuminata
Source: MapMan bin assignment (PLAZA 5.0)

Genes assigned to this bin (2):
- Ma08_g09770
- Ma03_g25160

MapMan bin: Chromatin organisation > nucleosome remodeling > ISWI chromatin remodeling complexes > shared ATPase component (CHR11/CHR17)
Identifier: 12.4.2.1
Parent bin: Chromatin organisation > nucleosome remodeling > ISWI chromatin remodeling complexes
